# Lipopolysaccharide biosynthesis - Paracoccus jeotgali
KEGG pathway paru00540
Organism: Paracoccus jeotgali (Prokaryotes > Bacteria > Alphaproteobacteria > Paracoccus)
Genes are placed on KEGG's reference pathway by orthology. The organism may not use every step.
Class: Metabolism > Glycan biosynthesis and metabolism

Lipopolysaccharide (LPS) is the major component of the outer membrane of Gram-negative bacteria consisting of three domains: a hydrophobic anchor called lipid A, a non-repeating core oligosaccharide (OS) and a repetitive glycan polymer called O-antigen or O-polysaccharide (O-PS). The enzymes for the biosynthesis of lipid A are well conserved among Gram-negative bacterial species. The core OS connecting lipid A with O-antigen is divided into inner and outer parts. Five core types, K-12 and R1-R4, are identified in Escherichia coli, with the common inner part composed of Kdo (ketodeoxyoctulosonic acid) and Hep (heptose) residues and the outer part made of various sugar residues. O-antigen is the most variable part used for serotyping of pathogenic Escherichia coli, where about 170 types are known. All three domains are involved in toxicity, pathogenicity, antimicrobial resistance and other activities.

KDO2-lipid A biosynthesis, Raetz pathway, LpxL-LpxM type (module M00060, partly present):
1) UDP-N-acetyl-alpha-D-glucosamine => UDP-3-O-(3-hydroxytetradecanoyl)-N-acetylglucosamine. (3R)-3-Hydroxytetradecanoyl-[acyl-carrier protein] + UDP-N-acetyl-alpha-D-glucosamine <=> Acyl-carrier protein + UDP-3-O-(3-hydroxytetradecanoyl)-N-acetylglucosamine (R04567, EC 2.3.1.129). Catalysed by UDP-N-acetylglucosamine acyltransferase: CYR75_08675.
2) UDP-3-O-(3-hydroxytetradecanoyl)-N-acetylglucosamine => UDP-3-O-(3-hydroxytetradecanoyl)-D-glucosamine. UDP-3-O-(3-hydroxytetradecanoyl)-N-acetylglucosamine + H2O <=> UDP-3-O-(3-hydroxytetradecanoyl)-D-glucosamine + Acetate (R04587, EC 3.5.1.108). Catalysed by UDP-3-O-[3-hydroxymyristoyl] N-acetylglucosamine deacetylase: CYR75_09075.
3) UDP-3-O-(3-hydroxytetradecanoyl)-D-glucosamine => UDP-2,3-bis(3-hydroxytetradecanoyl)glucosamine. UDP-3-O-(3-hydroxytetradecanoyl)-D-glucosamine + (3R)-3-Hydroxytetradecanoyl-[acyl-carrier protein] <=> UDP-2,3-bis(3-hydroxytetradecanoyl)glucosamine + Acyl-carrier protein (R04550, EC 2.3.1.191). Catalysed by UDP-3-O-[3-hydroxymyristoyl] glucosamine N-acyltransferase: CYR75_08725.
4) UDP-2,3-bis(3-hydroxytetradecanoyl)glucosamine => Lipid X. UDP-2,3-bis(3-hydroxytetradecanoyl)glucosamine + H2O <=> UMP + Lipid X (R04549, EC 3.6.1.54). Catalysed by UDP-2,3-diacylglucosamine hydrolase: CYR75_08670.
5) UDP-2,3-bis(3-hydroxytetradecanoyl)glucosamine + Lipid X => Lipid A disaccharide. UDP-2,3-bis(3-hydroxytetradecanoyl)glucosamine + Lipid X <=> UDP + Lipid A disaccharide (R04606, EC 2.4.1.182). Catalysed by lipid-A-disaccharide synthase: lpxB (CYR75_08665).
6) Lipid A disaccharide => 2,3,2'3'-Tetrakis(3-hydroxytetradecanoyl)-D-glucosaminyl-1,6-beta-D-glucosamine 1,4'-bisphosphate. ATP + Lipid A disaccharide <=> ADP + 2,3,2'3'-Tetrakis(3-hydroxytetradecanoyl)-D-glucosaminyl-1,6-beta-D-glucosamine 1,4'-bisphosphate (R04657, EC 2.7.1.130). Catalysed by tetraacyldisaccharide 4'-kinase: CYR75_14750.
7) 2,3,2'3'-Tetrakis(3-hydroxytetradecanoyl)-D-glucosaminyl-1,6-beta-D-glucosamine 1,4'-bisphosphate => 3-Deoxy-D-manno-octulosonyl-lipid IV(A). 2,3,2'3'-Tetrakis(3-hydroxytetradecanoyl)-D-glucosaminyl-1,6-beta-D-glucosamine 1,4'-bisphosphate + CMP-3-deoxy-D-manno-octulosonate <=> 3-Deoxy-D-manno-octulosonyl-lipid IV(A) + CMP (R04658, EC 2.4.99.12). Catalysed by 3-deoxy-D-manno-octulosonic-acid transferase: CYR75_14755, CYR75_03200.
8) 3-Deoxy-D-manno-octulosonyl-lipid IV(A) => KDO2-lipid IVA. 3-Deoxy-D-manno-octulosonyl-lipid IV(A) + CMP-3-deoxy-D-manno-octulosonate <=> KDO2-lipid IVA + CMP (R05074, EC 2.4.99.13). Catalysed by 3-deoxy-D-manno-octulosonic-acid transferase: CYR75_14755, CYR75_03200.
9) KDO2-lipid IVA => Lauroyl-KDO2-lipid IV(A). Dodecanoyl-[acyl-carrier protein] + KDO2-lipid IVA <=> Lauroyl-KDO2-lipid IV(A) + Acyl-carrier protein (R05146, EC 2.3.1.241). Catalysed by Kdo2-lipid IVA lauroyltransferase/acyltransferase: CYR75_03785.
10) Lauroyl-KDO2-lipid IV(A) => KDO2-lipid A. Reaction R05075. No gene is listed for this step.

Further reactions:
* D-Arabinose 5-phosphate => 3-Deoxy-D-manno-octulosonate 8-phosphate. 3-Deoxy-D-manno-octulosonate 8-phosphate + Orthophosphate <=> Phosphoenolpyruvate + D-Arabinose 5-phosphate + H2O (R03254, EC 2.5.1.55). Catalysed by 2-dehydro-3-deoxyphosphooctonate aldolase (KDO 8-P synthase): CYR75_08890.
* 3-Deoxy-D-manno-octulosonate => CMP-3-deoxy-D-manno-octulosonate. CTP + 3-Deoxy-D-manno-octulosonate <=> Diphosphate + CMP-3-deoxy-D-manno-octulosonate (R03351, EC 2.7.7.38). Catalysed by 3-deoxy-manno-octulosonate cytidylyltransferase (CMP-KDO synthetase): CYR75_11225.
* Octadecanoyl-[acyl-carrier protein] + H. pylori KDO2-lipid IVA <=> Stearoyl-KDO2-lipid IVA + Acyl-carrier protein (R12193, EC 2.3.1.-). Catalysed by Kdo2-lipid IVA lauroyltransferase/acyltransferase: CYR75_03785.
* D-Arabinose 5-phosphate <=> D-Ribulose 5-phosphate (R01530, EC 5.3.1.13). Catalysed by arabinose-5-phosphate isomerase: CYR75_14695.
* 3-Deoxy-D-manno-octulosonyl-lipid IV(A) + CMP-3-deoxy-D-manno-octulosonate <=> Di[3-deoxy-D-manno-octulosonyl]-lipid IV(A) + CMP (R06285, EC 2.4.99.13). Catalysed by 3-deoxy-D-manno-octulosonic-acid transferase: CYR75_14755, CYR75_03200.

Compounds on the reference map, across all species:
UDP-N-acetyl-alpha-D-glucosamine; D-Ribulose 5-phosphate; Acyl-carrier protein; D-Arabinose 5-phosphate; 3-Deoxy-D-manno-octulosonate; Octadecanoyl-[acyl-carrier protein]; CMP-3-deoxy-D-manno-octulosonate; 3-Deoxy-D-manno-octulosonate 8-phosphate; UDP-2,3-bis(3-hydroxytetradecanoyl)glucosamine; UDP-3-O-(3-hydroxytetradecanoyl)-N-acetylglucosamine; Lipid X; 2,3,2'3'-Tetrakis(3-hydroxytetradecanoyl)-D-glucosaminyl-1,6-beta-D-glucosamine 1,4'-bisphosphate; Lipid A disaccharide; Dodecanoyl-[acyl-carrier protein]; Sedoheptulose 7-phosphate; Tetradecanoyl-[acp]; UDP-3-O-(3-hydroxytetradecanoyl)-D-glucosamine; 3-Deoxy-D-manno-octulosonyl-lipid IV(A); KDO2-lipid IVA; KDO2-lipid A; Lauroyl-KDO2-lipid IV(A); ADP-D-glycero-beta-D-manno-heptose; ADP-L-glycero-beta-D-manno-heptose; D-glycero-beta-D-manno-Heptose 7-phosphate; D-glycero-beta-D-manno-Heptose 1-phosphate; D-glycero-beta-D-manno-Heptose 1,7-bisphosphate; 4-O-Phospho-alpha-Kdo-(2->6)-lipid IVA; D-glycero-alpha-D-manno-Heptose 7-phosphate; D-glycero-alpha-D-manno-Heptose 1,7-bisphosphate; D-glycero-alpha-D-manno-Heptose 1-phosphate; GDP-D-glycero-alpha-D-manno-heptose; Lipid IIA; alpha-Kdo-(2->4)-alpha-Kdo-(2->6)-[4-P-L-Ara4N]-lipid A; (9Z)-Hexadec-9-enoyl-KDO2-lipid IV(A); KDO2-lipid A 1-diphosphate; PEtN-KDO2-lipid A; KDO2-lipid A 1-(2-aminoethyl diphosphate); KDO2-lipid A 1,4'-bis(2-aminoethyl diphosphate); Lipid IVB; Deacyl-lipid IVB; Deacyl-lipid IVA; H. pylori KDO2-lipid A; Palmitoleoyl-myristoyl-KDO2-lipid A; 3'-O-Deacylated KDO2-lipid A; C16-KDO2-lipid A; 1-Dephospho-KDO2-lipid A; 1-PEtN-KDO2-lipid A; 1-PEtN-KDO-lipid A; 4'-Dephosphorylated 1-PEtN-KDO-lipid A; H. pylori KDO-lipid A; Stearoyl-KDO2-lipid IVA; Lipid IIB; (S)-2-Hydroxymyristate-modified lipid A; H. pylori KDO2-lipid IVA

Related pathways:
* Pentose phosphate pathway; Amino sugar and nucleotide sugar metabolism
